UMP biosynthesis via de novo pathway in Allosphingosinicella ginsenosidimutans

Class: Pyrimidine metabolism. Proteins placed by automatic annotation (unreviewed entries).

Sub-pathway: (S)-dihydroorotate from bicarbonate
Step 1 of 3: carbamoyl-phosphate synthase (glutamine-hydrolyzing) (EC 6.3.5.5); glutaminase (EC 3.5.1.2). Genes: carA (FRZ32_12840, A0A5C6TWC4)
  hydrogencarbonate + L-glutamine + 2 ATP + H2O = carbamoyl phosphate + L-glutamate + 2 ADP + phosphate + 2 H(+) [RHEA:18633]
  L-glutamine + H2O = L-glutamate + NH4(+) [RHEA:15889]
Step 1 of 3: carbamoyl-phosphate synthase (glutamine-hydrolyzing) (EC 6.3.5.5); carbamoyl-phosphate synthase (ammonia) (EC 6.3.4.16). Genes: carB (FRZ32_12855, A0A5C6TVG9)
  hydrogencarbonate + L-glutamine + 2 ATP + H2O = carbamoyl phosphate + L-glutamate + 2 ADP + phosphate + 2 H(+) [RHEA:18633]
  hydrogencarbonate + NH4(+) + 2 ATP = carbamoyl phosphate + 2 ADP + phosphate + 2 H(+) [RHEA:18029]
Step 2 of 3: aspartate carbamoyltransferase (EC 2.1.3.2). Genes: pyrB (FRZ32_11445, A0A5C6TWF1)
  carbamoyl phosphate + L-aspartate = N-carbamoyl-L-aspartate + phosphate + H(+) [RHEA:20013]
Step 3 of 3: dihydroorotase (EC 3.5.2.3). Genes: pyrC (FRZ32_08835, A0A5C6TVM3)
  (S)-dihydroorotate + H2O = N-carbamoyl-L-aspartate + H(+) [RHEA:24296]

Sub-pathway: orotate from (S)-dihydroorotate (quinone route)
Step 1 of 1: dihydroorotate dehydrogenase (quinone) (EC 1.3.5.2). Genes: pyrD (FRZ32_06520, A0A5C6TSH1)
  (S)-dihydroorotate + a quinone = orotate + a quinol [RHEA:30187]

Sub-pathway: UMP from orotate
Step 1 of 2: orotate phosphoribosyltransferase (EC 2.4.2.10). Genes: pyrE (FRZ32_07505, A0A5C6TTJ0)
  orotidine 5'-phosphate + diphosphate = orotate + 5-phospho-alpha-D-ribose 1-diphosphate [RHEA:10380]
Step 2 of 2: orotidine-5'-phosphate decarboxylase (EC 4.1.1.23). Genes: pyrF (FRZ32_13960, A0A5C6TXM5)
  orotidine 5'-phosphate + H(+) = UMP + CO2 [RHEA:11596]
